UDP-alpha-D-glucuronate biosynthesis in Solimonas aquatica

Class: Nucleotide-sugar biosynthesis. Proteins placed by automatic annotation (unreviewed entries).

Sub-pathway: UDP-alpha-D-glucuronate from UDP-alpha-D-glucose
Step 1 of 1: UDP-glucose 6-dehydrogenase (EC 1.1.1.22). Genes: SAMN04488038_10834 (A0A1H9H5Z4)
  UDP-alpha-D-glucose + 2 NAD(+) + H2O = UDP-alpha-D-glucuronate + 2 NADH + 3 H(+) [RHEA:23596]
